Multi-process regulation > TOR (Target Of Rapamycin) signalling > TOR kinase substrates
Eucalyptus grandis, MapMan bin assignment (PLAZA 5.0)

Identifier: 27.10.2
Parent bin: Multi-process regulation > TOR (Target Of Rapamycin) signalling
Child terms with annotated genes: Multi-process regulation > TOR (Target Of Rapamycin) signalling > TOR kinase substrates > TOR-dependent ribosomal protein S6 kinase (S6K) (2); Multi-process regulation > TOR (Target Of Rapamycin) signalling > TOR kinase substrates > S6K-dependent protein translation regulator (MRF) (1)

Multi-process regulation > TOR (Target Of Rapamycin) signalling > TOR kinase substrates > TOR-dependent ribosomal protein S6 kinase (S6K) (2):
LOC104418715 LOC104432690

Multi-process regulation > TOR (Target Of Rapamycin) signalling > TOR kinase substrates > S6K-dependent protein translation regulator (MRF) (1):
LOC104426203
